Histidine metabolism in Bifidobacterium longum ERR2230158
Subsystem of AGORA2 Bifidobacterium longum ERR2230158, a genome-scale metabolic model of Bifidobacterium longum ERR2230158, version 2.01. It holds 11 reactions and 11 genes.

- ATP + 5-Phospho-alpha-D-ribose 1-diphosphate => Diphosphate + 1-(5-Phosphoribosyl)-ATP in the cytosol. ATP phosphoribosyltransferase (EC 2.4.2.17), encoded by ERR2230158.contigs.RAST.CDS.940.
- H2O + 1-(5-Phosphoribosyl)-ATP => H+ + Diphosphate + 1-(5-Phosphoribosyl)-AMP in the cytosol. phosphoribosyl-ATP pyrophosphatase (EC 3.6.1.31), encoded by ERR2230158.contigs.RAST.CDS.941 and ERR2230158.contigs.RAST.CDS.222.
- H2O + 1-(5-Phosphoribosyl)-AMP => 1-(5-Phosphoribosyl)-5-[(5-phosphoribosylamino)methylideneamino]imidazole-4-carboxamide in the cytosol. phosphoribosyl-AMP cyclohydrolase (EC 3.5.4.19), encoded by ERR2230158.contigs.RAST.CDS.941 and ERR2230158.contigs.RAST.CDS.222.
- 1-(5-Phosphoribosyl)-5-[(5-phosphoribosylamino)methylideneamino]imidazole-4-carboxamide <=> 5-[(5-phospho-1-deoxyribulos-1-ylamino)methylideneamino]-1-(5-phosphoribosyl)imidazole-4-carboxamide in the cytosol. 1-(5-phosphoribosyl)-5-[(5-phosphoribosylamino)methylideneamino)imidazole-4-carboxamide isomerase (EC 5.3.1.16), encoded by ERR2230158.contigs.RAST.CDS.700.
- L-glutamine + 5-[(5-phospho-1-deoxyribulos-1-ylamino)methylideneamino]-1-(5-phosphoribosyl)imidazole-4-carboxamide => 5-Amino-1-(5-Phospho-D-ribosyl)imidazole-4-carboxamide + D-erythro-1-(Imidazol-4-yl)glycerol 3-phosphate + L-glutamate + H+ in the cytosol. Imidazole-glycerol-3-phosphate synthase (EC 2.4.2.-), encoded by ERR2230158.contigs.RAST.CDS.223 and ERR2230158.contigs.RAST.CDS.699.
- D-erythro-1-(Imidazol-4-yl)glycerol 3-phosphate => H2O + 3-(Imidazol-4-yl)-2-oxopropyl phosphate in the cytosol. imidazoleglycerol-phosphate dehydratase (EC 4.2.1.19), encoded by ERR2230158.contigs.RAST.CDS.697.
- 2-Oxoglutarate + L-Histidinol phosphate <=> L-glutamate + 3-(Imidazol-4-yl)-2-oxopropyl phosphate in the cytosol. Histidinol-phosphate aminotransferase (EC 2.6.1.9), encoded by ERR2230158.contigs.RAST.CDS.696 and unknown gene.
- L-Histidinol + NAD+ <=> H+ + L-Histidinal + NADH in the cytosol. L-histidinol:NAD+ oxidoreductase, encoded by ERR2230158.contigs.RAST.CDS.695.
- H2O + L-Histidinal + NAD+ => 2 H+ + L-histidine + NADH in the cytosol. L-histidinal:NAD+ oxidoreductase, encoded by ERR2230158.contigs.RAST.CDS.695.
- L-histidine => Ammonium + Urocanate in the cytosol. Histidase (EC 4.3.1.3), encoded by ERR2230158.contigs.RAST.CDS.472.
- H2O + imidazole-4-acetaldehyde + NAD+ => 2 H+ + imidazol-4-ylacetate + NADH in the cytosol. Imidazole Acetaldeyde Dehydrogenase (EC 1.2.1.3), encoded by ERR2230158.contigs.RAST.CDS.602.

Genes: ERR2230158.contigs.RAST.CDS.940, ERR2230158.contigs.RAST.CDS.472, ERR2230158.contigs.RAST.CDS.695, ERR2230158.contigs.RAST.CDS.696, ERR2230158.contigs.RAST.CDS.223, ERR2230158.contigs.RAST.CDS.699, ERR2230158.contigs.RAST.CDS.697, ERR2230158.contigs.RAST.CDS.602, ERR2230158.contigs.RAST.CDS.941, ERR2230158.contigs.RAST.CDS.222, ERR2230158.contigs.RAST.CDS.700